MapMan bin: Cytoskeleton organisation > microtubular network > Kinesin microtubule-based motor protein activities > motor protein (Kinesin-12)
Species: Lotus japonicus
Database: MapMan bin assignment (PLAZA 5.0)
Identifier: 20.1.3.10
Parent bin: Cytoskeleton organisation > microtubular network > Kinesin microtubule-based motor protein activities

Genes assigned to this bin (6):
- Lj6g0024743
- Lj4g0009019
- Lj4g0020986
- LjContig00272g0002350
- Lj4g0019708
- Lj6g0004106
